Organism: Zea mays Oh43
Source: MaizeGDB_E2P2_Oh43 E2P2 pathway table (computationally predicted pathway/genome database)

Reactions in order:
1. S-adenosyl-L-methionine + O-phosphoethanolamine => H+ + S-adenosyl-L-homocysteine + N-methylethanolamine phosphate (EC 2.1.1.103)
   enzyme: phosphoethanolamine N-methyltransferase, encoded by Zm00039ab042020, Zm00039ab042050, Zm00039ab046610, Zm00039ab109910, Zm00039ab149600, Zm00039ab157760, Zm00039ab226710, Zm00039ab228470, Zm00039ab300560, Zm00039ab353600, Zm00039ab368920, Zm00039ab375700
2. S-adenosyl-L-methionine + N-methylethanolamine phosphate => H+ + N-dimethylethanolamine phosphate + S-adenosyl-L-homocysteine (EC 2.1.1.103)
   no enzyme is linked to this step in the database
3. H+ + N-dimethylethanolamine phosphate + CTP => CDP-N-dimethylethanolamine + diphosphate (EC 2.7.7)
   no enzyme is linked to this step in the database
4. CDP-N-dimethylethanolamine + a 1,2-diacyl-sn-glycerol => a phosphatidyl-N-dimethylethanolamine + CMP + H+ (EC 2.7.8)
   no enzyme is linked to this step in the database
5. S-adenosyl-L-methionine + a phosphatidyl-N-dimethylethanolamine => a phosphatidylcholine + S-adenosyl-L-homocysteine + H+ (EC 2.1.1.71)
   enzyme: phosphatidyl-N-methylethanolamine N-methyltransferase, encoded by Zm00039ab188160

Genes (13): Zm00039ab042020, Zm00039ab042050, Zm00039ab046610, Zm00039ab109910, Zm00039ab149600, Zm00039ab157760, Zm00039ab226710, Zm00039ab228470, Zm00039ab300560, Zm00039ab353600, Zm00039ab368920, Zm00039ab375700, Zm00039ab188160

This is the pathway phosphatidylcholine biosynthesis IV

Identifier: PWY4FS-4
Pathway class: Phosphatidylcholine Biosynthesis
Evidence in the reference record: experimental
References: PMID 7998981, 16666464, 16666397

Summary (from the reference record of this pathway):
Phosphatidylcholine is one of the major constituents of membrane phospholipids (see superpathway of phospholipid biosynthesis II (plants)). The phosphatidylcholine biosynthetic pathways vary among different organisms. There are at least four alternative routes have been reported in plants. Two additional routes were reported in animals[PMID 438165] and bacteria[PMID 10858449]. 1) The Kennedy pathway (phosphatidylcholine biosynthesis I) depends on choline kinase and on the availability of choline. 2) The second pathway (phosphatidylcholine biosynthesis II) depends on three consecutive N-methylation steps that are carried out on phospho-bases, phosphoethanolamine, phospho-N-methylethanolamine, and phospho-N-dimethylethanolamine. 3) The third pathway (phosphatidylcholine biosynthesis IV) depends on an initial N-methylation with phospho-base phosphoethanolamine, and followed by two downstream N-methylations on phosphatidyl-bases, phosphatidyl-N-methylethanolamine and phosphatidyl-N-dimethylethanolamine. In plants, phosphatidyl-N-methylethanolamine is believed to be derived from CDP-methylethanolamine, whereas in animals, it is a direct methylation product from phosphatidylethanolamine[PMID 438165]. 4) The forth pathway (depicted here) depends on two N-methylations with phospho-base phosphoethanolamine and phospho-N-methylethanolamine, followed by a downstream N-methylation on phosphatidyl-base phosphatidyl-N-dimethylethanolamine. Radio tracer experiments with crude cell extracts suggested such a pathway in carrot[PMID 16666464] and in olive[PMID 7998981].
